Naphthalene degradation - Agromyces aureus
KEGG pathway agy00626
Organism: Agromyces aureus (Prokaryotes > Bacteria > Actinomycetota > Agromyces)
Projected from a reference pathway through KEGG orthologs, so not all of it need apply to this organism.
Class: Metabolism > Xenobiotics biodegradation and metabolism

[Reactions]
1-Hydroxymethylnaphthalene => 1-Naphthaldehyde. 1-Hydroxymethylnaphthalene + NAD+ <=> 1-Naphthaldehyde + NADH + H+ (R06917, EC 1.1.1.1). Catalysed by alcohol dehydrogenase, propanol-preferring: ATC03_15980.
(2-Naphthyl)methanol => 2-Naphthaldehyde. (2-Naphthyl)methanol + NAD+ <=> 2-Naphthaldehyde + NADH + H+ (R06927, EC 1.1.1.1). Catalysed by alcohol dehydrogenase, propanol-preferring: ATC03_15980.
